Organism: Digitaria exilis
Source: MapMan bin assignment (PLAZA 5.0)

Genes assigned to this bin (7):
Dexi1A01G0031070, Dexi1B01G0030090, Dexi9A01G0023470, Dexi9A01G0046320, Dexi9B01G0022950, Dexi9B01G0045680, DexiUA01G0010770

MapMan bin: Redox homeostasis > ascorbate-based redox regulation > glutathione reductase (GR)
Identifier: 10.5.4
Parent bin: Redox homeostasis > ascorbate-based redox regulation
